Pathway: DNA replication - Camelus ferus (Wild Bactrian camel)
KEGG pathway cfr03030
Organism: Camelus ferus (Wild Bactrian camel) (Eukaryotes > Animals > Mammals > Artiodactyla)
Derived from the reference map by orthology, which does not show that the pathway is active here.
Class: Genetic Information Processing > Replication and repair

Genes:
MCM5 (102522306): DNA replication licensing factor MCM5 [K02209; EC 5.6.2.3]
MCM7 (102513818): DNA replication licensing factor MCM7 isoform X2 [K02210; EC 5.6.2.3]
MCM4 (102520800): DNA replication licensing factor MCM4 [K02212; EC 5.6.2.3]
POLA1 (102522211): DNA polymerase alpha catalytic subunit isoform X1 [K02320; EC 2.7.7.7]
POLA2 (102517444): DNA polymerase alpha subunit B [K02321]
POLE (102506685): DNA polymerase epsilon catalytic subunit A isoform X1 [K02324; EC 2.7.7.7]
POLE2 (102521130): DNA polymerase epsilon subunit 2 isoform X1 [K02325; EC 2.7.7.7]
POLE3 (102515759): DNA polymerase epsilon subunit 3 [K02326; EC 2.7.7.7]
POLD1 (102506263): DNA polymerase delta catalytic subunit isoform X1 [K02327; EC 2.7.7.7]
POLD2 (102524471): DNA polymerase delta subunit 2 [K02328]
MCM2 (102520171): DNA replication licensing factor MCM2 [K02540; EC 5.6.2.3]
MCM3 (102515064): DNA replication licensing factor MCM3 isoform X1 [K02541; EC 5.6.2.3]
MCM6 (102513300): LOW QUALITY PROTEIN: DNA replication licensing factor MCM6 [K02542; EC 5.6.2.3]
PRIM1 (102513568): DNA primase small subunit [K02684; EC 2.7.7.102]
PRIM2 (102515757): DNA primase large subunit [K02685]
SSBP1 (102504172): single-strand DNA-binding protein [K03111]
RNASEH1 (102510774): ribonuclease H1 [K03469; EC 3.1.26.4]
POLD3 (102521237): DNA polymerase delta subunit 3 [K03504]
POLD4 (102522372): DNA polymerase delta subunit 4 [K03505]
POLE4 (106728730): DNA polymerase epsilon subunit 4 [K03506; EC 2.7.7.7]
FEN1 (102506073): flap endonuclease 1 [K04799; EC 3.1.-.-]
PCNA (102517393): proliferating cell nuclear antigen [K04802]
RPA1 (102516201): replication factor A1 [K07466]
RPA2 (102521343): replication factor A2 [K10739]
RPA3 (102516026): replication factor A3 [K10740]
RPA4 (102514279): replication factor A4 [K10741]
DNA2 (102512602): DNA replication ATP-dependent helicase\/nuclease DNA2 [K10742; EC 5.6.2.3, 3.1.-.-]
RNASEH2A (102518796): ribonuclease H2 subunit A isoform X1 [K10743; EC 3.1.26.4]
RNASEH2B (102509079): ribonuclease H2 subunit B [K10744]
RNASEH2C (102513962): ribonuclease H2 subunit C [K10745]
LIG1 (102519149): LOW QUALITY PROTEIN: DNA ligase 1 [K10747; EC 6.5.1.1, 6.5.1.6, 6.5.1.7]
RFC1 (102517965): replication factor C subunit 1 [K10754]
RFC4 (102512391): replication factor C subunit 2/4 [K10755]
RFC2 (102515512): replication factor C subunit 2/4 [K10755]
RFC5 (102517683): replication factor C subunit 3/5 [K10756]
RFC3 (102524513): replication factor C subunit 3/5 [K10756]
